MapMan bin: Protein homeostasis > ubiquitin-proteasome system > ubiquitin-fold protein conjugation > SUMO conjugation (sumoylation) > SUMO conjugation E2 enzyme (SCE1)
Species: Sorghum bicolor
Database: MapMan bin assignment (PLAZA 5.0)
Identifier: 19.2.2.2.3
Parent bin: Protein homeostasis > ubiquitin-proteasome system > ubiquitin-fold protein conjugation > SUMO conjugation (sumoylation)

Genes assigned to this bin (5):
- LOC8057676 (SUMO-conjugating enzyme SCE1)
- LOC8057678 (SUMO-conjugating enzyme SCE1)
- LOC8060432 (SUMO-conjugating enzyme SCE1)
- LOC8061341 (SUMO-conjugating enzyme SCE1)
- LOC8085719 (SUMO-conjugating enzyme SCE1)
